Organism: Glycine max
Source: MapMan bin assignment (MapMan store resource 533)

Subgroup 1 (10):
- EIF5A (eukaryotic translation initiation factor 5A)
- glyma.18g192600
- glyma.18g192700
- LOC100305510 (uncharacterized LOC100305510)
- LOC100305991 (eukaryotic translation initiation factor 5A-1)
- LOC100499632 (eukaryotic translation initiation factor 5A3)
- LOC100797738 (probable LRR receptor-like serine/threonine-protein kinase At2g24230)
- LOC100803862 (eukaryotic translation initiation factor 5A-2)
- LOC100820467 (eukaryotic translation initiation factor 5A-2)
- LOC113001159 (eukaryotic translation initiation factor 5A)

Regulatory hypusination (3):
- LOC100305453 (deoxyhypusine synthase)
- LOC100800968 (poly [ADP-ribose] polymerase 1)
- LOC100815364 (deoxyhypusine hydroxylase)

MapMan bin: Protein biosynthesis > translation elongation > eEF5 poly-P/G elongation factor activity
Identifier: 17.4.3
Parent bin: Protein biosynthesis > translation elongation
Child terms with annotated genes: Protein biosynthesis > translation elongation > eEF5 poly-P/G elongation factor activity > poly-P/G elongation factor (eEF5/eIF5A) (10); Protein biosynthesis > translation elongation > eEF5 poly-P/G elongation factor activity > regulatory eEF5 hypusination (3)
